Organism: Moraxella catarrhalis BBH18, genome GCF_000092265.1 (Gammaproteobacteria); 14 of 15 orthologous groups of one pathway present.

- NuoB, NADH:ubiquinone oxidoreductase 20 kD subunit (chain B) or related Fe-S oxidoreductase (COG0377; EC 7.1.1.2): MCR_RS03200 (WP_003659449.1, 223 aa)
- NuoD, NADH:ubiquinone oxidoreductase 49 kD subunit (chain D) (COG0649; EC 7.1.1.2): MCR_RS03205 (WP_013107840.1, 582 aa)
- NuoK, NADH:ubiquinone oxidoreductase subunit 11 or 4L (chain K) (COG0713; EC 7.1.1.2): MCR_RS03245 (WP_036331908.1, 101 aa)
- NuoA, NADH:ubiquinone oxidoreductase subunit 3 (chain A) (COG0838; EC 7.1.1.2): MCR_RS03190 (WP_003656554.1, 202 aa)
- NuoJ, NADH:ubiquinone oxidoreductase subunit 6 (chain J) (COG0839; EC 7.1.1.2): MCR_RS03240 (WP_003656527.1, 210 aa)
- NuoC, NADH:ubiquinone oxidoreductase 27 kD subunit (chain C) (COG0852; EC 7.1.1.2): MCR_RS03205 (WP_013107840.1, 582 aa)
- NuoH, NADH:ubiquinone oxidoreductase subunit 1 (chain H) (COG1005; EC 7.1.1.2): MCR_RS03230 (WP_049764760.1, 317 aa)
- NuoN, NADH:ubiquinone oxidoreductase subunit 2 (chain N) (COG1007; EC 7.1.1.2): MCR_RS03260 (WP_013107846.1, 492 aa)
- NuoM, NADH:ubiquinone oxidoreductase subunit 4 (chain M) (COG1008; EC 7.1.1.2): MCR_RS03255 (WP_003659469.1, 575 aa)
- NuoL, Membrane H+-translocase/NADH:ubiquinone oxidoreductase subunit 5 (chain L)/Multisubunit Na+/H+ antiporter, MnhA subunit (COG1009; EC 7.1.1.2): MCR_RS03250 (WP_003661862.1, 617 aa)
- NuoG, NADH dehydrogenase/NADH:ubiquinone oxidoreductase 75 kD subunit (chain G) (COG1034; EC 7.1.1.2): MCR_RS03225 (WP_013107843.1, 1033 aa)
- NuoI, Formate hydrogenlyase subunit 6/NADH:ubiquinone oxidoreductase 23 kD subunit (chain I) (COG1143; EC 7.1.1.2): MCR_RS02260 (WP_003660762.1, 86 aa), MCR_RS03235 (WP_013107845.1, 182 aa), MCR_RS07715 (WP_003657397.1, 83 aa)
- NuoF, NADH:ubiquinone oxidoreductase, NADH-binding 51 kD subunit (chain F) (COG1894; EC 7.1.1.2): MCR_RS03220 (WP_013107842.1, 472 aa)
- NuoE, NADH:ubiquinone oxidoreductase 24 kD subunit (chain E) (COG1905; EC 7.1.1.2): MCR_RS03215 (WP_003671579.1, 169 aa)
Not found in this genome: NDUFA12 (COG3761)

Pathway or system: NADH dehydrogenase.
